# Th1 and Th2 cell differentiation - Prionailurus bengalensis (leopard cat)
KEGG pathway pbg04658
Organism: Prionailurus bengalensis (leopard cat) (Eukaryotes > Animals > Mammals > Carnivora)
Derived from the reference map by orthology, which does not show that the pathway is active here.
Class: Organismal Systems > Immune system

Immunity to different classes of microorganisms is orchestrated by separate lineages of effector T helper (TH)-cells, which differentiate from naive CD4+ precursor cells in response to cues provided by antigen presenting cells (APC) and include T helper type 1 (Th1) and Th2. Th1 cells are characterized by the transcription factor T-bet and signal transducer and activator of transcription (STAT) 4, and the production of IFN-gamma. These cells stimulate strong cell-mediated immune responses, particularly against intracellular pathogens. On the other hand, transcription factors like GATA-3 and STAT6 drive the generation of Th2 cells that produce IL-4, IL-5 and IL-13 and are necessary for inducing the humoral response to combat parasitic helminths (type 2 immunity) and isotype switching to IgG1 and IgE. The balance between Th1/Th2 subsets determines the susceptibility to disease states, where the improper development of Th2 cells can lead to allergy, while an overactive Th1 response can lead to autoimmunity.

## Interactions and regulation (reference wiring, genes placed by orthology)
* Key: -> activation, -| inhibition, => induced expression, =| repressed expression, --- binding, -+- dissociation, ..> indirect effect, -/- lost interaction, ... state change.
* DLL4/DLL1/DLL3 -> NOTCH3
* NOTCH3 -> the complex of MAML2/MAML1/MAML3 + RBPJ/RBPJL; the complex of NFKB1 + RELA
* the complex of NFKB1 + RELA => IFNG
* the complex of MAML2/MAML1/MAML3 + RBPJ/RBPJL => TBX21
* IFNG -> IFNGR1/IFNGR2
* IFNGR1/IFNGR2 -> STAT1
* IFNGR1/IFNGR2 --- JAK1/JAK2
* STAT1 => TBX21; IFNG; IL12RB1/IL12RB2
* IL12A/IL12B -> IL12RB1/IL12RB2
* IL12RB1/IL12RB2 -> STAT4
* IL12RB1/IL12RB2 --- JAK2; TYK2
* STAT4 => TBX21; IFNG; IL12RB1/IL12RB2
* CD4 --- LCK
* LCK -> 122496751 [ZAP70]
* 122496751 [ZAP70] -> LAT
* LAT -> PLCG1
* PLCG1 -> D-myo-Inositol 1,4,5-trisphosphate; Diacylglycerol
* Diacylglycerol -> PRKCQ
* PRKCQ -> CHUK/IKBKB/IKBKG (indirect effect)
* CHUK/IKBKB/IKBKG phosphorylates NFKBIB/NFKBIA/NFKBIE
* Calcium cation -> PPP3CC group (PPP3CC, PPP3CA, PPP3CB, PPP3R2, PPP3R1)
* PPP3CC group -> NFATC2/NFATC1/NFATC3 (dephosphorylation)
* NFATC2/NFATC1/NFATC3 => TBX21; IFNG; IL12RB1/IL12RB2; GATA3; IL2RA; IL4R; IL4; IL2; IL5; IL13
* 122489381 [MHC2]/122489382 [MHC2]/122489383 [MHC2] -> CD247
* CD247 --- 122496751 [ZAP70]
* MAPK1/MAPK3 -> FOS (phosphorylation)
* FOS => TBX21; IFNG; IL12RB1/IL12RB2; GATA3; IL2RA; IL4R; IL4; IL2; IL5; IL13
* NFKB1/RELA -+- NFKBIB/NFKBIA/NFKBIE
* NFKB1/RELA => TBX21; IFNG; IL12RB1/IL12RB2; GATA3; IL2RA; IL4R; IL4; IL2; IL5; IL13
* IL2 -> IL2RA/IL2RB/IL2RG
* IL2RA/IL2RB/IL2RG -> STAT5B/122485600 [STAT5A]
* IL2RA/IL2RB/IL2RG --- JAK1/JAK3
* STAT5B/122485600 [STAT5A] => GATA3; IL2RA; IL4R; IL4; IL2
* MAPK12 group (MAPK12, MAPK11, MAPK14, MAPK13) -> JUN (phosphorylation)
* JUN => TBX21; IFNG; IL12RB1/IL12RB2; GATA3; IL2RA; IL4R; IL4; IL2; IL5; IL13
* MAPK10/MAPK9/MAPK8 -> JUN (phosphorylation)
* IL4 -> IL4R
* IL4R -> STAT6
* IL4R --- JAK1/JAK3
* STAT6 => GATA3; IL2RA; IL4R; IL4; IL2
* GATA3 => GATA3; IL2RA; IL4R; IL4; IL2; IL5; IL13; MAF
* GATA3 -| TBX21
* GATA3 =| IL12RB1/IL12RB2
* TBX21 => IFNG; IL12RB1/IL12RB2
* TBX21 =| GATA3; IL4
* TBX21 --- RUNX3
* JAG1/JAG2 -> NOTCH1/NOTCH2
* NOTCH1/NOTCH2 -> the complex of MAML2/MAML1/MAML3 + RBPJ/RBPJL
* the complex of MAML2/MAML1/MAML3 + RBPJ/RBPJL => GATA3; IL4
* MAF => IL2RA; IL4R; IL4

## Genes
* PLCG1 (122496268): 1-phosphatidylinositol 4,5-bisphosphate phosphodiesterase gamma-1 isoform X1 [K01116; EC 3.1.4.11]
* NFKB1 (122478010): nuclear factor NF-kappa-B p105 subunit isoform X1 [K02580]
* NFKBIB (122494083): NF-kappa-B inhibitor beta isoform X1 [K02581]
* NOTCH1 (122474354): neurogenic locus notch homolog protein 1 [K02599]
* PPP3CC (122472418): serine/threonine-protein phosphatase 2B catalytic subunit gamma isoform isoform X1 [K04348; EC 3.1.3.16]
* PPP3CA (122478050): serine/threonine-protein phosphatase 2B catalytic subunit alpha isoform isoform X1 [K04348; EC 3.1.3.16]
* PPP3CB (122493457): serine/threonine-protein phosphatase 2B catalytic subunit beta isoform isoform X1 [K04348; EC 3.1.3.16]
* MAPK1 (122470517): mitogen-activated protein kinase 1 [K04371; EC 2.7.11.24]
* MAPK3 (122471493): mitogen-activated protein kinase 3 isoform X1 [K04371; EC 2.7.11.24]
* FOS (122469346): proto-oncogene c-Fos [K04379]
* MAPK10 (122478691): mitogen-activated protein kinase 10 isoform X1 [K04440; EC 2.7.11.24]
* MAPK9 (122485896): mitogen-activated protein kinase 9 isoform X1 [K04440; EC 2.7.11.24]
* MAPK8 (122492960): mitogen-activated protein kinase 8 isoform X1 [K04440; EC 2.7.11.24]
* MAPK12 (122472987): mitogen-activated protein kinase 12 [K04441; EC 2.7.11.24]
* MAPK11 (122472989): mitogen-activated protein kinase 11 isoform X1 [K04441; EC 2.7.11.24]
* MAPK14 (122490348): mitogen-activated protein kinase 14 isoform X1 [K04441; EC 2.7.11.24]
* MAPK13 (122490350): mitogen-activated protein kinase 13 isoform X1 [K04441; EC 2.7.11.24]
* NFATC1 (122470886): nuclear factor of activated T-cells, cytoplasmic 1 isoform X1 [K04446]
* JAK2 (122475044): tyrosine-protein kinase JAK2 isoform X1 [K04447; EC 2.7.10.2]
* JUN (122480569): transcription factor AP-1 [K04448]
* CHUK (122493134): inhibitor of nuclear factor kappa-B kinase subunit alpha isoform X1 [K04467; EC 2.7.11.10]
* IFNG (122473187): interferon gamma [K04687]
* NFKBIA (122469008): NF-kappa-B inhibitor alpha [K04734]
* RELA (122484468): transcription factor p65 [K04735]
* IL12RB1 (122487088): interleukin-12 receptor subunit beta-1 [K05063]
* IL12RB2 (122480617): interleukin-12 receptor subunit beta-2 [K05064]
* IL2RA (122472215): interleukin-2 receptor subunit alpha [K05068]
* IL2RB (122472705): LOW QUALITY PROTEIN: interleukin-2 receptor subunit beta [K05069]
* IL2RG (122477318): cytokine receptor common subunit gamma [K05070]
* IL4R (122471527): interleukin-4 receptor subunit alpha [K05071]
* IFNGR1 (122490015): interferon gamma receptor 1 [K05132]
* IFNGR2 (122491220): interferon gamma receptor 2 [K05133]
* IL12A (122491789): interleukin-12 subunit alpha [K05406]
* IL12B (122493041): interleukin-12 subunit beta [K05425]
* IL5 (122487241): interleukin-5 [K05428]
* IL2 (122476434): interleukin-2 [K05429]
* IL4 (122472844): interleukin-4 [K05430]
* IL13 (122487255): interleukin-13 [K05435]
* LCK (122480237): tyrosine-protein kinase Lck isoform X1 [K05856; EC 2.7.10.2]
* NFKBIE (122489575): NF-kappa-B inhibitor epsilon [K05872]
* DLL4 (122468755): delta-like protein 4 [K06051]
* DLL1 (122490204): delta-like protein 1 isoform X1 [K06051]
* DLL3 (122494057): delta-like protein 3 [K06051]
* JAG1 (122496572): protein jagged-1 [K06052]
* RBPJ (122478974): recombining binding protein suppressor of hairless isoform X1 [K06053]
* RBPJL (122496218): recombining binding protein suppressor of hairless-like protein [K06053]
* MAML2 (122483184): mastermind-like protein 2 isoform X1 [K06061]
* MAML1 (122485996): mastermind-like protein 1 [K06061]
* MAML3 (122497146): mastermind-like protein 3 isoform X1 [K06061]
* PPP3R2 (122475009): calcineurin subunit B type 2 [K06268]
* PPP3R1 (122496932): calcineurin subunit B type 1 isoform X1 [K06268]
* CD3D (122483025): T-cell surface glycoprotein CD3 delta chain isoform X1 [K06450]
* CD3E (122483024): T-cell surface glycoprotein CD3 epsilon chain [K06451]
* CD3G (122483026): T-cell surface glycoprotein CD3 gamma chain [K06452]
* CD247 (122476048): T-cell surface glycoprotein CD3 zeta chain isoform X1 [K06453]
* CD4 (122473566): T-cell surface glycoprotein CD4 [K06454]
* 122489381: HLA class II histocompatibility antigen, DM beta chain isoform X1 [K06752]
* 122489382: HLA class II histocompatibility antigen, DM alpha chain [K06752]
* 122489383: HLA class II histocompatibility antigen, DO alpha chain [K06752]
* IKBKB (122472994): inhibitor of nuclear factor kappa-B kinase subunit beta isoform X1 [K07209; EC 2.7.11.10]
* IKBKG (122477442): NF-kappa-B essential modulator isoform X1 [K07210]
* 122496751: tyrosine-protein kinase ZAP-70 isoform X1 [K07360; EC 2.7.10.2]
* LAT (122471517): linker for activation of T cells family member 1 [K07362]
* MAF (122494493): transcription factor Maf isoform X1 [K09035]
* RUNX3 (122480088): runt-related transcription factor 3 [K09279]
* TBX21 (122485442): T-box transcription factor TBX21 [K10166]
* JAK1 (122480600): tyrosine-protein kinase JAK1 [K11217; EC 2.7.10.2]
* JAK3 (122487079): tyrosine-protein kinase JAK3 [K11218; EC 2.7.10.2]
* TYK2 (122486859): non-receptor tyrosine-protein kinase TYK2 [K11219; EC 2.7.10.2]
* STAT1 (122481579): signal transducer and activator of transcription 1-alpha/beta [K11220]
* STAT4 (122481580): signal transducer and activator of transcription 4 isoform X1 [K11222]
* 122485600: signal transducer and activator of transcription 5A isoform X1 [K11223]
* STAT5B (122485599): signal transducer and activator of transcription 5B isoform X1 [K11224]
* STAT6 (122473799): signal transducer and activator of transcription 6 [K11225]
* NFATC2 (122467263): nuclear factor of activated T-cells, cytoplasmic 2 isoform X1 [K17332]
* NFATC3 (122495133): nuclear factor of activated T-cells, cytoplasmic 3 isoform X1 [K17333]
* GATA3 (122472165): trans-acting T-cell-specific transcription factor GATA-3 isoform X1 [K17895]
* PRKCQ (122473791): protein kinase C theta type [K18052; EC 2.7.11.13]
* NOTCH2 (122481027): neurogenic locus notch homolog protein 2 [K20994]
* NOTCH3 (122487026): neurogenic locus notch homolog protein 3 [K20995]
* JAG2 (122469603): protein jagged-2 isoform X1 [K21635]
